MapMan bin: Redox homeostasis > enzymatic reactive oxygen scavenging > superoxide dismutase activities > manganese superoxide dismutase (MSD)
Species: Medicago truncatula
Database: MapMan bin assignment (PLAZA 5.0)
Identifier: 10.2.1.2
Parent bin: Redox homeostasis > enzymatic reactive oxygen scavenging > superoxide dismutase activities

Genes assigned to this bin (1):
- Medtr3g094250
